L-threonine biosynthesis in Shinella fusca

Class: Amino-acid biosynthesis. Proteins placed by automatic annotation (unreviewed entries).

Sub-pathway: L-threonine from L-aspartate
Step 1 of 5: aspartate kinase (EC 2.7.2.4). Genes: HNQ66_003855 (A0A7W7YYB2)
  L-aspartate + ATP = 4-phospho-L-aspartate + ADP [RHEA:23776]
Step 2 of 5: aspartate-semialdehyde dehydrogenase (EC 1.2.1.11). Genes: asd (HNQ66_003735, A0A7W8DW59)
  L-aspartate 4-semialdehyde + phosphate + NADP(+) = 4-phospho-L-aspartate + NADPH + H(+) [RHEA:24284]
Step 4 of 5: homoserine kinase (EC 2.7.1.39). Genes: thrB (HNQ66_004169, A0A7W7YZ08)
  L-homoserine + ATP = O-phospho-L-homoserine + ADP + H(+) [RHEA:13985]
Step 5 of 5: threonine synthase (EC 4.2.3.1). Genes: HNQ66_004182 (A0A7W7YYL6)
  O-phospho-L-homoserine + H2O = L-threonine + phosphate [RHEA:10840]

Not placed at a step:
Other members. Genes: HNQ66_001213 (A0A7W7YT14)
